Organism: Leishmania panamensis. Proteins placed by automatic annotation (unreviewed entries).

Sub-pathway: S-adenosyl-L-methionine from L-methionine
Step 1 of 1: methionine adenosyltransferase (EC 2.5.1.6). Genes: METK (LPMP_303480, A0A088RZ44)
  L-methionine + ATP + H2O = S-adenosyl-L-methionine + phosphate + diphosphate [RHEA:21080]

Pathway: S-adenosyl-L-methionine biosynthesis (amino-acid biosynthesis) in Leishmania panamensis.
